MapMan bin: RNA processing > pre-mRNA splicing > U2-type-intron-specific major spliceosome > U5 small nuclear ribonucleoprotein particle (snRNP) > protein factor (PRPF8/SUS2)
Species: Cenchrus purpureus
Database: MapMan bin assignment (PLAZA 5.0)
Identifier: 16.2.1.4.4
Parent bin: RNA processing > pre-mRNA splicing > U2-type-intron-specific major spliceosome > U5 small nuclear ribonucleoprotein particle (snRNP)

Genes assigned to this bin (2):
- GWHGAORA053460
- GWHGAORA017209
